Organism: Miscanthus sinensis
Source: MsinensisCyc enzyme list, placed on PMN pathways by enzyme name (computationally predicted pathway/genome database)

Steps:
1. ATP + dCMP => ADP + dCDP (EC 2.7.4.25, 2.7.4.14, 2.7.4.13)
   no enzyme is linked to this step in the database
2. ATP + dCDP => ADP + dCTP (EC 2.7.4.6)
   no enzyme is linked to this step in the database
3. ATP + dTMP => ADP + dTDP (EC 2.7.4.12, 2.7.4.13, 2.7.4.9)
   enzyme: dTMP kinase, encoded by Misin05G146600, Misin04G374500, Misin03G361700, Misin17G068000
4. ATP + dTDP => ADP + dTTP (EC 2.7.4.6)
   no enzyme is linked to this step in the database

Genes (4): Misin05G146600, Misin04G374500, Misin03G361700, Misin17G068000

The pathway described above is: pyrimidine deoxyribonucleotide phosphorylation

Identifier: PWY-7197
Pathway class: Metabolic Clusters; Pyrimidine Nucleotide Salvage
Part of: superpathway of pyrimidine deoxyribonucleoside salvage
Evidence in the reference record: experimental

Summary (from the reference record of this pathway):
General Background Deoxyribonucleotides are synthesised de novo at the diphosphate level through reduction of the 2’-hydroxyl group of the corresponding ribonucleotides (see pyrimidine deoxyribonucleotides de novo biosynthesis I). This reduction is mediated by the key enzyme ribonucleoside-diphosphate reductase. The de novo synthesis of ribonucleotides is very expensive, and organisms have adapted to salvage potential precursors from their environment. Since nucleotides can not be imported into the cell due to the negative charge of the phosphate groups, salvage is limited to free bases and nucleosides. Salvage is very important for many types of organisms and cells. It has been shown that in quiescent or terminally differentiated mammalian cells, resting in the G0 phase, ribonucleotide reductase is not produced due to a block during transcription and the cells rely on salvage for deoxyribonucleotides for DNA repair [PMID 3044582, 1696835]. Similarly, the salvage pathway is the sole provider of deoxyribonucleotides to be used in DNA repair or mitochondrial DNA replication in G1 cells. Studies with the plant Arabidopsis thaliana showed that uracil salvage is necessary for early development [PMID 19563437] and that uridine salvage plays a crucial role in photoassimilate allocation and partioning [PMID 21828290]. The deoxyribonucleosides enter through the cell membrane by facilitated diffusion via a low affinity, high capacity, non-concentrative nucleoside carrier protein with a wide specificity, possessed by almost all animal cells [PMID 3048401]. The next step in the salvage pathway is the phosphorylation of the nucleosides to monophosphates. Once phosphorylation occurs, the nucleotides are trapped intracellularly due to their negative charge. About This Pathway As shown in the pathway pyrimidine deoxyribonucleosides salvage, the deoxyribonucleosides are imported into the cell and phosphorylated by deoxyribonucleoside kinases at the 5' position. The monophosphates are then phosphorylated further to form the triphosphates that are required for DNA synthesis, as described in this pathway. dTMP is phosphorylated to the diphosphate form by a specific dTMP kinase (EC 2.7.4.9), while dCMP is phosphorylated in eukaryotes by the bifunctional UMP/CMP kinase (EC 2.7.4.14) and in prokaryotes by a dedicated (d)CMP kinase (EC 2.7.4.25). Both diphosphates, dUDP and dCDP, are phosphorylated to the triphosphate forms by the broad-substrate range nucleoside-diphosphate kinase (EC 2.7.4.6).
